Malonyl-CoA biosynthesis in Macleaya cordata

Class: Lipid metabolism. Proteins placed by automatic annotation (unreviewed entries).

Sub-pathway: malonyl-CoA from acetyl-CoA
Step 1 of 1: biotin carboxylase (EC 6.3.4.14). Genes: BVC80_521g99 (A0A200R9G4)
  N(6)-biotinyl-L-lysyl-[protein] + hydrogencarbonate + ATP = N(6)-carboxybiotinyl-L-lysyl-[protein] + ADP + phosphate + H(+) [RHEA:13501]
Step 1 of 1: biotin carboxylase (EC 6.3.4.14); acetyl-CoA carboxylase (EC 6.4.1.2). Genes: BVC80_1815g43 (A0A200QVY2)
  N(6)-biotinyl-L-lysyl-[protein] + hydrogencarbonate + ATP = N(6)-carboxybiotinyl-L-lysyl-[protein] + ADP + phosphate + H(+) [RHEA:13501]
  hydrogencarbonate + acetyl-CoA + ATP = malonyl-CoA + ADP + phosphate + H(+) [RHEA:11308]
Step 1 of 1: acetyl-CoA carboxytransferase (EC 2.1.3.15). Genes: BVC80_1787g172 (A0A200QUG8), BVC80_1835g67 (A0A200R4S0)
  N(6)-carboxybiotinyl-L-lysyl-[protein] + acetyl-CoA = N(6)-biotinyl-L-lysyl-[protein] + malonyl-CoA [RHEA:54728]
